Organism: Vigna angularis

Inferred computationally, by protein orthology, from the curated rice pathway; names of forms and residue numbers follow that pathway's proteins.

Steps (the source gives no order):

(1) PIN LIKES mediated auxin transport from endoplasmic reticulum to cytosol
Reaction: IAA [endoplasmic reticulum lumen] → IAA [cytosol]
Catalyst: PILS homolog auxin transporter [endoplasmic reticulum membrane], auxin transmembrane transporter activity
Where:
  IAA = indole-3-acetic acid
  PILS homolog auxin transporter = any of Homologues of PILS1, LOC108335133, LOC108327753, Homologues of PILS7a
  Homologues of PILS1 = any of LR48_Vigan09g111000, LOC108339355, LOC108335643, LOC108334744
  Homologues of PILS7a = any of LOC108328405, LOC108335386

(2) IAA transport from vacuolar lumen to cytoplasm: WAT1 mediated
Reaction: IAA [plant-type vacuole lumen] → IAA [cytosol]
Catalyst: Homologues of WAT1 homolog [plant-type vacuole membrane], auxin transmembrane transporter activity
Where:
  Homologues of WAT1 homolog = any of LR48_Vigan07g281900, LR48_Vigan09g028100

Participating genes (10): LOC108327753, LOC108328405, LOC108334744, LOC108335133, LOC108335386, LOC108335643, LOC108339355, LR48_Vigan07g281900, LR48_Vigan09g028100, LR48_Vigan09g111000

Name of the pathway: Intracellular auxin transport
Plant Reactome R-VAN-8868949; GO: obsolete auxin homeostasis (GO:0010252)

Parent pathway: Auxin transport